Organism: Pinus taeda

Inferred computationally, by protein orthology, from the curated rice pathway; names of forms and residue numbers follow that pathway's proteins.

Steps (the source gives no order):

Reaction 1: CDP-DAG synthesis
CTP [cytosol] + PA [cytosol] → CDP-DAG [endoplasmic reticulum membrane] + PPi [cytosol]
Catalyst: Homologues of phosphatidate cytidylyltransferase [endoplasmic reticulum membrane], phosphatidate cytidylyltransferase activity (EC 2.7.7.41)
Where:
  PA = phosphatidate(2-)
  CDP-DAG = CDP-diacylglycerol(2-)
  Homologues of phosphatidate cytidylyltransferase = any of PITA_000034953-RA, PITA_000065925-RA
Follows, from another pathway: Synthesis of phosphatidic acid
Leads on, in another pathway, to: Synthesis of phosphatidylserine

Reaction 2: phosphatidyl-glycerol+CDP-diacylglycerol-->Cardiolipin+CMP
L-1-phosphatidyl-glycerol [mitochondrial inner membrane] + CDP-DAG [mitochondrial inner membrane] → cardiolipin [mitochondrial inner membrane] + CMP [mitochondrial matrix]
Catalyst: PITA_000032111-RA [mitochondrial inner membrane], cardiolipin synthase activity (EC 2.7.8)
Where:
  L-1-phosphatidyl-glycerol = an L-1-phosphatidyl-glycerol
  CMP = cytidine 5'-monophosphate(2-)

Members (3): PITA_000032111-RA, PITA_000034953-RA, PITA_000065925-RA

Pathway: Cardiolipin biosynthesis
Plant Reactome R-PTA-1119260; GO: cardiolipin biosynthetic process (GO:0032049)

Parent pathway: Fatty acid and lipid metabolism